Pathway: Renin-angiotensin system - Tachyglossus aculeatus (Australian echidna)
KEGG pathway tacu04614
Organism: Tachyglossus aculeatus (Australian echidna) (Eukaryotes > Animals > Mammals > Monotremata)
Genes are placed on KEGG's reference pathway by orthology. The organism may not use every step.
Only part of this genome's gene assignments is listed here.
Class: Organismal Systems > Endocrine system

Interactions and regulation (reference wiring, genes placed by orthology):
- Angiotensin (1-7) activates MAS1.
- Alamandine activates 119943689 [MRGPRD].
- REN activates ATP6AP2.
- Angiotensin II activates AGTR1.
- Angiotensin A activates AGTR1.
- Angiotensin IV activates LNPEP.
- Angiotensin III activates AGTR1.

Genes:
- LNPEP (119944618): cystinyl aminopeptidase [K01257; EC 3.4.11.3]
- ACE (119934111): peptidyl-dipeptidase A [K01283; EC 3.4.15.1]
- PRCP (119941396): lysosomal Pro-X carboxypeptidase [K01285; EC 3.4.16.2]
- PREP (119940909): prolyl oligopeptidase [K01322; EC 3.4.21.26]
- 119945800: tissue kallikrein [K01325; EC 3.4.21.35]
- REN (119930835): renin [K01380; EC 3.4.23.15]
- MME (119925989): neprilysin [K01389; EC 3.4.24.11]
- THOP1 (119919678): thimet oligopeptidase [K01392; EC 3.4.24.15]
- NLN (119944781): neurolysin [K01393; EC 3.4.24.16]
- AGTR1 (119933080): angiotensin II receptor type 1 [K04166]
- MAS1 (119950389): proto-oncogene Mas [K04303]
- 119943689: Mas-related G protein-coupled receptor member D [K08392]
- ACE2 (119937528): angiotensin-converting enzyme 2 [K09708; EC 3.4.17.23]
- AGT (119941032): angiotensinogen [K09821]
- ANPEP (119945949): aminopeptidase N [K11140; EC 3.4.11.2]
- ENPEP (119935750): glutamyl aminopeptidase [K11141; EC 3.4.11.7]
- CTSA (119931351): cathepsin A (carboxypeptidase C) [K13289; EC 3.4.16.5]
- 119934991: cathepsin A (carboxypeptidase C) [K13289; EC 3.4.16.5]
- ATP6AP2 (119940131): renin receptor [K19514]
